Pentose and glucuronate interconversions in Photorhabdus asymbiotica subsp. asymbiotica (strain ATCC 43949 / 3105-77)
Subsystem of Path2Models BMID000000140447, a genome-scale metabolic model of Photorhabdus asymbiotica subsp. asymbiotica (strain ATCC 43949 / 3105-77). It holds 9 reactions and 12 genes.
The model assigns no subsystems; reactions are grouped by the KEGG pathway of their KEGG reaction, so a group may be only a fragment of its pathway. Arrows are two-way because the pipeline did not curate directions.

1. D-Ribulose-5-phosphate 3-epimerase (MNXR4653_i), EC 5.1.3.1
   D-xylulose 5-phosphate(2-) <-> D-ribulose 5-phosphate(2-)  (intracellular)
   Genes: PAU_00068 or MetaCyc_GJQ0_73_MONOMER
   KEGG R01529

2. UTP:alpha-D-glucose-1-phosphate uridylyltransferase (MNXR37123_i), EC 2.7.7.9
   H(+) + diphosphate(3-) + UDP-D-glucose(2-) <-> H(+) + UTP (3-) + alpha-D-glucose 1-phosphate(2-)  (intracellular)
   Genes: PAU_02025 or MetaCyc_GJQ0_2098_MONOMER
   KEGG R00289

3. D-glucuronate aldose-ketose-isomerase (MNXR2849_i), EC 5.3.1.12
   D-glucopyranuronate <-> D-fructuronate  (intracellular)
   Genes: PAU_00126
   KEGG R01482

4. D-Mannonate:NAD+ 5-oxidoreductase (MNXR3421_i), EC 1.1.1.57
   H(+) + NADH(2-) + D-fructuronate <-> D-mannonate + NAD(+)  (intracellular)
   Genes: PAU_00125
   KEGG R02454

5. D-mannonate hydro-lyase (MNXR3617_i), EC 4.2.1.8
   H2O + 2-dehydro-3-deoxy-D-gluconate <-> D-mannonate  (intracellular)
   Genes: PAU_00120 or MetaCyc_GJQ0_127_MONOMER
   KEGG R05606

6. Xylitol:NAD+ 2-oxidoreductase (D-xylulose-forming) (MNXR32599_i), EC 1.1.1.9
   H(+) + NADH(2-) + D-Xylulose <-> xylitol + NAD(+)  (intracellular)
   Genes: PAU_02204
   KEGG R01896

7. UDP-glucose:NAD+ 6-oxidoreductase (MNXR24865_i), EC 1.1.1.22
   H2O + UDP-D-glucose(2-) + 2 NAD(+) <-> 3 H(+) + 2 NADH(2-) + UDP-alpha-D-glucuronate(3-)  (intracellular)
   Genes: PAU_02026 or MetaCyc_GJQ0_2099_MONOMER or MetaCyc_GJQ0_4467_MONOMER
   KEGG R00286

8. D-Galacturonate aldose-ketose-isomerase (MNXR55612_i), EC 5.3.1.12
   D-Tagaturonate <-> alpha-D-galacturonate  (intracellular)
   Genes: PAU_00126
   KEGG R01983

9. D-altronate hydro-lyase (2-dehydro-3-deoxy-D-gluconate-forming) (MNXR686_i), EC 4.2.1.7
   H2O + 2-dehydro-3-deoxy-D-gluconate <-> D-altronate  (intracellular)
   KEGG R01540

Genes: PAU_00068, MetaCyc_GJQ0_73_MONOMER, PAU_02204, PAU_02025, MetaCyc_GJQ0_2098_MONOMER, PAU_02026, MetaCyc_GJQ0_2099_MONOMER, MetaCyc_GJQ0_4467_MONOMER, PAU_00126, PAU_00125, PAU_00120, MetaCyc_GJQ0_127_MONOMER